Aromatic Compounds Degradation, B Ketoadipate pathway in Kocuria polaris CMS 76or
Subsystem of EMBL GEMs Kocuria polaris CMS 76or, a genome-scale metabolic model of Kocuria polaris CMS 76or. It holds 13 reactions and 19 genes.
The model file names no subsystems; reactions are grouped by the subsystem or pathway that their identifiers have in BiGG, VMH, KEGG or MetaCyc, so a group may be only a fragment of its pathway.

1. 4 hydroxybenzoate NADPHoxygen oxidoreductase  3 hydroxylating, EC 1.14.13.33
   4-Hydroxybenzoate + H+ + Nicotinamide adenine dinucleotide phosphate - reduced + O2 -> H2O + Nicotinamide adenine dinucleotide phosphate + 3,4-Dihydroxybenzoate  (cytosol)
   Genes: WP_035924893.1

2. Protocatechuate 3 4 dioxygenase, EC 1.13.11.3
   O2 + 3,4-Dihydroxybenzoate -> 2 H+ + Cis,cis-Butadiene-1,2,4-tricarboxylate  (cytosol)
   Genes: WP_017833282.1 and WP_017833283.1

3. MUCCY kt, EC 5.5.1.2
   H+ + Cis,cis-Butadiene-1,2,4-tricarboxylate -> 4-Carboxymuconolactone  (cytosol)
   Genes: WP_035929548.1

4. 4CMLCL kt, EC 4.1.1.44
   H+ + 4-Carboxymuconolactone -> CO2 + 5-Oxo-4,5-dihydrofuran-2-acetate  (cytosol)
   Genes: WP_035924888.1

5. Mucolactone isomerase, EC 5.3.3.4
   Mucolactone <-> 5-Oxo-4,5-dihydrofuran-2-acetate  (cytosol)
   Genes: WP_017832659.1

6. 3-oxoadipate enol-lactone hydrolase, EC 3.1.1.24
   H2O + 5-Oxo-4,5-dihydrofuran-2-acetate -> H+ + 3-Oxoadipate  (cytosol)
   Genes: WP_035925853.1 or WP_052132801.1

7. 3-oxoadipate CoA-transferase, EC 2.8.3.6
   Succinyl-CoA + 3-Oxoadipate -> 3-Oxoadipyl-CoA + Succinate  (cytosol)
   Genes: WP_035924880.1 and WP_035924883.1

8. Benzoate 1,2-dioxygenase, EC 1.14.12.10
   H+ + Nicotinamide adenine dinucleotide - reduced + O2 + Benzoate -> Nicotinamide adenine dinucleotide + Cis-1,2-Dihydroxycyclohexa-3,5-diene-1-carboxylate  (cytosol)
   Genes: WP_017832655.1 and WP_035928208.1 and WP_035928210.1

9. 1,2-dihydrodihydroxybenzoate dehydrogenase, EC 1.3.1.25
   Nicotinamide adenine dinucleotide + Cis-1,2-Dihydroxycyclohexa-3,5-diene-1-carboxylate -> CO2 + Nicotinamide adenine dinucleotide - reduced + Catechol  (cytosol)
   Genes: WP_035928205.1

10. Catechol 1,2-dioxygenase;, EC 1.13.11.1
   O2 + Catechol -> 2 H+ + Cis,cis-Muconate  (cytosol)
   Genes: WP_017832653.1

11. Muconate cycloisomerase, EC 5.5.1.1
   H+ + Cis,cis-Muconate <-> Mucolactone  (cytosol)
   Genes: WP_035928199.1

12. Dehydroshikimate dehydratase, EC 4.2.1.118
   3-Dehydroshikimate -> H2O + 3,4-Dihydroxybenzoate  (cytosol)
   Genes: WP_035925799.1

13. Vanillateoxygen oxidoreductase  demethylating, EC 1.14.13.82
   H+ + Nicotinamide adenine dinucleotide - reduced + O2 + Vanillate -> Formaldehyde + H2O + Nicotinamide adenine dinucleotide + 3,4-Dihydroxybenzoate  (cytosol)
   Genes: WP_035925360.1 and WP_035925362.1

Genes: WP_035924880.1, WP_035924883.1, WP_035924888.1, WP_035924893.1, WP_017832655.1, WP_035928208.1, WP_035928210.1, WP_035928205.1, WP_017832653.1, WP_035925799.1, WP_035928199.1, WP_035929548.1, WP_017832659.1, WP_035925853.1, WP_052132801.1, WP_017833282.1, WP_017833283.1, WP_035925360.1, WP_035925362.1